A KEGG organism pathway
Organism: Xanthomonas indica (Prokaryotes > Bacteria > other Gammaproteobacteria > Xanthomonas)
Derived from the reference map by orthology, which does not show that the pathway is active here.
Only part of this genome's gene assignments is listed here.

## Interactions and regulation (reference wiring, genes placed by orthology)
* Key: -> activation, -| inhibition, => induced expression, =| repressed expression, --- binding, -+- dissociation, ..> indirect effect, -/- lost interaction, ... state change.
* Orthophosphate is linked to phoR (relation type not given)
* phoR -> phoB (phosphorylation)
* phoB => Q7W82_09640 [ALP]
* creC -> creB (phosphorylation)

## Genes
* petA (Q7W82_15640): ubiquinol-cytochrome c reductase iron-sulfur subunit [K00411; EC 7.1.1.8]
* Q7W82_15630: cytochrome c1 [K00413]
* cydX (Q7W82_11130): cytochrome bd-I ubiquinol oxidase subunit X [K00424; EC 7.1.1.7]
* Q7W82_11140: cytochrome ubiquinol oxidase subunit I [K00425; EC 7.1.1.7]
* cydB (Q7W82_03775): cytochrome bd ubiquinol oxidase subunit II [K00426; EC 7.1.1.7]
* cydB (Q7W82_11135): cytochrome bd ubiquinol oxidase subunit II [K00426; EC 7.1.1.7]
* Q7W82_09640: alkaline phosphatase [K01077; EC 3.1.3.1]
* Q7W82_02295: glycoside hydrolase family 5 protein [K01179; EC 3.2.1.4]
* Q7W82_04485: glycoside hydrolase family 5 protein [K01179; EC 3.2.1.4]
* Q7W82_05145: cellulase family glycosylhydrolase [K01179; EC 3.2.1.4]
* Q7W82_05150: cellulase family glycosylhydrolase [K01179; EC 3.2.1.4]
* kdpA (Q7W82_06390): potassium-transporting ATPase potassium-binding subunit [K01546]
* kdpB (Q7W82_06395): potassium-transporting ATPase ATP-binding subunit [K01547; EC 7.2.2.6]
* kdpC (Q7W82_06400): potassium-transporting ATPase KdpC subunit [K01548]
* wecB (Q7W82_05245): UDP-N-acetylglucosamine 2-epimerase (non-hydrolysing) [K01791; EC 5.1.3.14]
* pstS (Q7W82_15975): phosphate ABC transporter substrate-binding protein PstS [K02040]
* cpaB (Q7W82_01485): pilus assembly protein CpaB [K02279]
* dnaA (Q7W82_03090): chromosomal replication initiator protein [K02313]
* flgM (Q7W82_13055): negative regulator of flagellin synthesis FlgM [K02398]
* pilG (Q7W82_17365): twitching motility two-component system response regulator PilG [K02657]
* Q7W82_17925: ATP-binding protein [K02668; EC 2.7.13.3]
* Q7W82_02405: methyl-accepting chemotaxis protein [K03406]
* Q7W82_03240: methyl-accepting chemotaxis protein [K03406]
* Q7W82_06595: methyl-accepting chemotaxis protein [K03406]
* Q7W82_10050: methyl-accepting chemotaxis protein [K03406]
* Q7W82_10630: methyl-accepting chemotaxis protein [K03406]
* Q7W82_12655: methyl-accepting chemotaxis protein [K03406]
* Q7W82_12680: methyl-accepting chemotaxis protein [K03406]
* Q7W82_12735: methyl-accepting chemotaxis protein [K03406]
* Q7W82_18900: methyl-accepting chemotaxis protein [K03406]
* Q7W82_12775: chemotaxis protein CheA [K03407; EC 2.7.13.3]
* csrA (Q7W82_11990): carbon storage regulator [K03563]
* Q7W82_00935: P-II family nitrogen regulator [K04751]
* uraH (Q7W82_18230): 5-hydroxyisourate hydrolase [K07127; EC 3.5.2.17]
* msrP (Q7W82_14175): methionine sulfoxide reductase catalytic subunit [K07147; EC 1.8.-.-]
* Q7W82_00165: FecR domain-containing protein [K07165]
* Q7W82_11880: FecR domain-containing protein [K07165]
* Q7W82_08560: D-alanyl-D-alanine carboxypeptidase family protein [K07260; EC 3.4.17.14]
* phoR (Q7W82_07820): two-component system, OmpR family, phosphate regulon sensor histidine kinase PhoR [K07636; EC 2.7.13.3]
* creC (Q7W82_10680): two-component system, OmpR family, sensor histidine kinase CreC [K07641; EC 2.7.13.3]
* baeS (Q7W82_04120): two-component system, OmpR family, sensor histidine kinase BaeS [K07642; EC 2.7.13.3]
* phoB (Q7W82_07825): two-component system, OmpR family, phosphate regulon response regulator PhoB [K07657]
* ompR (Q7W82_04025): two-component system, OmpR family, phosphate regulon response regulator OmpR [K07659]
* Q7W82_04160: response regulator transcription factor [K07660]
* creB (Q7W82_10675): two-component system, OmpR family, catabolic regulation response regulator CreB [K07663]
* Q7W82_16430: two-component system, LytTR family, response regulator LytT [K07705]
* ntrC (Q7W82_02050): two-component system, NtrC family, nitrogen regulation response regulator GlnG [K07712]
* Q7W82_16845: efflux RND transporter permease subunit [K07788]
* Q7W82_13255: c-type cytochrome [K08738]
* crp (Q7W82_04495): CRP/FNR family transcriptional regulator, cyclic AMP receptor protein [K10914]
* mprF (Q7W82_09385): phosphatidylglycerol lysyltransferase [K14205; EC 2.3.2.3]
* Q7W82_12230: ATP-binding protein [K15011; EC 2.7.13.3]
* msrQ (Q7W82_14180): methionine sulfoxide reductase heme-binding subunit [K17247]

This pathway is Two-component system - Xanthomonas indica.
KEGG pathway xin02020
Class: Environmental Information Processing > Signal transduction

Two-component signal transduction systems enable bacteria to sense, respond, and adapt to changes in their environment or in their intracellular state. Each two-component system consists of a sensor protein-histidine kinase (HK) and a response regulator (RR). In the prototypical two-component pathway, the sensor HK phosphorylates its own conserved His residue in response to a signal(s) in the environment. Subsequently, the phosphoryl group of HK is transferred onto a specific Asp residue on the RR. The activated RR can then effect changes in cellular physiology, often by regulating gene expression. Two-component pathways thus often enable cells to sense and respond to stimuli by inducing changes in transcription.
